3,4-dihydroxybenzoate biosynthesis in Streptomyces fungicidicus

Class: Aromatic compound metabolism. Proteins placed by automatic annotation (unreviewed entries).

Sub-pathway: 3,4-dihydroxybenzoate from 3-dehydroquinate
Step 2 of 2: 3-dehydroshikimate dehydratase (EC 4.2.1.118). Genes: CNQ36_30545 (A0A494V8L7)
  3-dehydroshikimate = 3,4-dihydroxybenzoate + H2O [RHEA:24848]
